Organism: Magnolia biondii
Source: MapMan bin assignment (PLAZA 5.0)

Genes assigned to this bin (3):
- MBI05_g25546_MAGBIO
- MBI05_g29539_MAGBIO
- MBI04_g09490_MAGBIO

MapMan bin: Protein homeostasis > proteolysis > metallopeptidase activities > FtsH endopeptidase activities > FtsH plastidial protease complexes > component FtsH1/2/5/6/8
Identifier: 19.4.5.8.2.1
Parent bin: Protein homeostasis > proteolysis > metallopeptidase activities > FtsH endopeptidase activities > FtsH plastidial protease complexes
